Cell wall organisation > hemicellulose > xyloglucan
Carpinus fangiana, MapMan bin assignment (PLAZA 5.0)

Identifier: 21.2.1
Parent bin: Cell wall organisation > hemicellulose
Child terms with annotated genes: Cell wall organisation > hemicellulose > xyloglucan > biosynthesis (15); Cell wall organisation > hemicellulose > xyloglucan > modification and degradation (7)

Cell wall organisation > hemicellulose > xyloglucan > biosynthesis (15):
- Cfa002490
- Cfa005948
- Cfa007461
- Cfa008240
- Cfa008242
- Cfa008929
- Cfa008930
- Cfa008942
- Cfa010381
- Cfa012166
- Cfa013293
- Cfa013730
- Cfa015384
- Cfa018919
- Cfa019276

Cell wall organisation > hemicellulose > xyloglucan > modification and degradation (7):
Cfa004603, Cfa004604, Cfa007754, Cfa009128, Cfa010300, Cfa017633, Cfa018602
